Acetoin degradation in Poseidonocella pacifica

Class: Ketone degradation. Proteins placed by automatic annotation (unreviewed entries).

Other members. Genes: SAMN05421688_1411 (A0A1I0WHS1)
